One subsystem of Gut microbiome atlas model msp_0199, a genome-scale metabolic model of Muribaculaceae bacterium sp6 (metagenomic species pangenome msp_0199): 23 reactions.
The model file names no subsystems; reactions are grouped by the subsystem or pathway that their identifiers have in BiGG, VMH, KEGG or MetaCyc, so a group may be only a fragment of its pathway.

- ATP + L-Aspartate + H+ <=> ADP + 4-Phospho-L-aspartate in the cytosol. ATP:L-aspartate 4-phosphotransferase (EC 2.7.2.4), no gene assigned.
- NADP + Phosphate + L-Aspartate4-semialdehyde <=> NADPH + 4-Phospho-L-aspartate in the cytosol. L-Aspartate-4-semialdehyde:NADP+ oxidoreductase (phosphorylating) (EC 1.2.1.11), no gene assigned.
- H2O + phosphoserine => Phosphate + L-Serine + H+ in the cytosol. L-O-Phosphoserine phosphohydrolase (EC 3.1.3.3), no gene assigned.
- L-Serine => NH3 + Pyruvate in the cytosol. L-serine ammonia-lyase (EC 4.2.1.13, 4.3.1.15, 4.3.1.17, 4.3.1.19), no gene assigned.
- Glyoxalate + L-Serine <=> Glycine + Hydroxypyruvate in the cytosol. L-Serine:glyoxylate aminotransferase (EC 2.6.1.45), no gene assigned.
- Glycine + Acetaldehyde => L-Threonine in the cytosol. L-Threonine acetaldehyde-lyase (EC 4.1.2.5), no gene assigned.
- L-Threonine => NH3 + 2-Oxobutyrate in the cytosol. L-threonine ammonia-lyase (EC 4.3.1.19), no gene assigned.
- H2O + Glycine + 5-10-Methylenetetrahydrofolate <=> L-Serine + Tetrahydrofolate in the cytosol. 5,10-Methylenetetrahydrofolate:glycine hydroxymethyltransferase (EC 2.1.2.1), no gene assigned.
- L-Serine + Indoleglycerol phosphate => H2O + L-Tryptophan + Glyceraldehyde3-phosphate in the cytosol. L-Serine hydro-lyase (adding indoleglycerol-phosphate) (EC 4.2.1.20), no gene assigned.
- L-Serine + CDP-diacylglycerol => CMP + H+ + ps_BS in the cytosol. CDPdiacylglycerol:L-serine 3-O-phosphatidyltransferase (EC 2.7.8.8), no gene assigned.
- Tetrahydrofolate + S-Aminomethyldihydrolipoylprotein <=> NH3 + 5-10-Methylenetetrahydrofolate + Dihydrolipolprotein in the cytosol. S-aminomethyldihydrolipoylprotein:(6S)-tetrahydrofolate (EC 2.1.2.10), no gene assigned.
- NAD + Dihydrolipolprotein <=> NADH + H+ + Lipoylprotein in the cytosol. dihydrolipoylprotein:NAD+ oxidoreductase (EC 1.8.1.4), no gene assigned.
- Glycine + H+ + Lipoylprotein => CO2 + S-Aminomethyldihydrolipoylprotein in the cytosol. glycine:lipoylprotein oxidoreductase (decarboxylating and (EC 1.4.4.2), no gene assigned.
- NADH + H+ + Hydroxypyruvate => NAD + Glycerate in the cytosol. D-Glycerate:NADP+ 2-oxidoreductase (EC 1.1.1.26, 1.1.1.29, 1.1.1.81), no gene assigned.
- NADPH + H+ + Hydroxypyruvate => NADP + Glycerate in the cytosol. D-Glycerate:NADP+ 2-oxidoreductase (EC 1.1.1.79, 1.1.1.81), no gene assigned.
- H2O + O-Phospho-L-homoserine => Phosphate + H+ + L-Threonine in the cytosol. O-Phospho-L-homoserine phospho-lyase (adding water) (EC 4.2.3.1, 4.2.99.2), no gene assigned.
- NADH + H+ + L-Aspartate4-semialdehyde => NAD + L-Homoserine in the cytosol. L-Homoserine:NAD+ oxidoreductase (EC 1.1.1.3), no gene assigned.
- NADPH + H+ + L-Aspartate4-semialdehyde => NADP + L-Homoserine in the cytosol. L-Homoserine:NADP+ oxidoreductase (EC 1.1.1.3), no gene assigned.
- L-Allothreonine => Glycine + Acetaldehyde in the cytosol. L-Allothreonine acetaldehyde-lyase (EC 4.1.2.5), no gene assigned.
- NADH + H+ + 3-Phosphonooxypyruvate => NAD + 3-Phosphoglycerate in the cytosol. 3-Phospho-D-glycerate:NAD+ 2-oxidoreductase (EC 1.1.1.95), no gene assigned.
- 2-Oxoglutarate + phosphoserine <=> L-Glutamate + 3-Phosphonooxypyruvate in the cytosol. 3-Phosphoserine:2-oxoglutarate aminotransferase (EC 2.6.1.52), no gene assigned.
- L-Glutamate + L-Aspartate4-semialdehyde <=> 2-Oxoglutarate + L-2,4-Diaminobutyrate in the cytosol. L-2,4-diaminobutyrate:2-oxoglutarate 4-aminotransferase (EC 2.6.1.76), no gene assigned.
- H+ + L-2,4-Diaminobutyrate => CO2 + 1,3-Propanediamine in the cytosol. L-2,4-diaminobutanoate carboxy-lyase (EC 4.1.1.86), no gene assigned.

Subsystem: Glycine, serine and threonine metabolism